One subsystem of phaeogem Pleurocladia lacustris, a genome-scale metabolic model of Pleurocladia lacustris: 5 reactions and 15 genes.

1. malate dehydrogenase (NADP+)
   (S)-malate + NADP+ <-> H+ + NADPH + oxaloacetate  (cytosol)
   Genes: P_lacustris_contig24_7204_1

2. (S)-Malate:NADP+ oxidoreductase(oxaloacetate-decarboxylating)
   (S)-malate + NADP+ -> pyruvate + CO2 + NADPH  (cytosol)
   Genes: (P_lacustris_contig84_14941_1) or (P_lacustris_contig348_9236_1) or (P_lacustris_contig138_2677_1) or (P_lacustris_contig569_12140_1) or (P_lacustris_contig255_7675_1)

3. ATP:pyruvate,orthophosphate phosphotransferase
   pyruvate + phosphate + ATP <-> H+ + phosphoenolpyruvate + AMP + diphosphate  (cytosol)
   Genes: (P_lacustris_contig1115_947_1) or (P_lacustris_contig1115_947_1 and P_lacustris_contig1115_948_1) or (P_lacustris_contig1115_948_1)

4. PEP carboxylase
   phosphoenolpyruvate + hydrogencarbonate -> phosphate + oxaloacetate  (cytosol)
   Genes: (P_lacustris_contig13_2156_1) or (P_lacustris_contig174_4600_1)

5. Carbonic acid hydro-lyase
   hydrogencarbonate + H+ <-> CO2 + H2O  (cytosol)
   Genes: (P_lacustris_contig23_6850_1) or (P_lacustris_contig872_15217_1) or (P_lacustris_contig1572_3751_1) or (P_lacustris_contig890_15375_1) or (P_lacustris_contig3_8500_1)

Subsystem: C4 photosynthetic carbon assimilation cycle, NADP-ME type